Peptidoglycan biosynthesis in Mycobacterium paragordonae
Subsystem of 1389713.6 (emmamglass/ProbioticsAndWomensHealth), a genome-scale metabolic model of Mycobacterium paragordonae. It holds 6 reactions and 13 genes.
The model file names no subsystems; reactions are grouped by the subsystem or pathway that their identifiers have in BiGG, VMH, KEGG or MetaCyc, so a group may be only a fragment of its pathway.
The model names genes by KEGG entries, such as hmo:HM1_1592. These are probably homologs, not this organism's own genes.

1. Udp-N-Acetylmuramoyl-L-Alanyl-D-Glutamyl-L-Lysine:Alanyl-D-Alanine Ligase (Adp-Forming), EC 6.3.2.10
   UDP-N-acetylmuramoyl-L-alanyl-D-glutamyl-L-lysine + ATP + Ala-Ala <-> UDP-N-acetylmuramoyl-L-alanyl-D-glutamyl-L-lysyl-D-alanyl-D-alanine + ADP + Phosphate + H+  (cytosol)
   Genes: hmo:HM1_1592 or halk:CUU95_12670 or mit:OCO_22800 or upv:EJN92_15375

2. Undecaprenyl-diphosphate phosphohydrolase, EC 3.6.1.27
   Bactoprenyl diphosphate + H2O -> Undecaprenylphosphate + Phosphate + 2 H+  (cytosol)
   Genes: mul:MUL_2366 or mia:OCU_26690 or cari:FNU76_10650 or lzy:LZ3411_1495 or clb:Clo1100_3937

3. Udpmurac(Oyl-L-Ala-D-Gamma-Glu-L-Lys-D-Ala-D-Ala):Undecaprenyl-Phosphate Phospho-N-Acetylmuramoyl-Pentapeptide-Transferase, EC 2.7.8.13
   UDPMurAc(oyl-L-Ala-D-gamma-Glu-L-Lys-D-Ala-D-Ala) + Undecaprenylphosphate <-> MurAc(oyl-L-Ala-D-gamma-Glu-L-Lys-D-Ala-D-Ala)-diphospho- undecaprenol + UMP  (cytosol)
   Genes: mce:MCAN_21801

4. Udp-N-Acetylmuramoyl-L-Alanyl-Gamma-D-Glutamyl-Meso-2,6-Diaminopimeloyl-D-Alanyl-D-Alanine:Undecaprenyl-Phosphate Phospho-N-Acetylmuramoyl-Pentapeptide-Transferase, EC 2.7.8.13
   Undecaprenylphosphate + UDP-N-acetylmuramoyl-L-alanyl-D-glutamyl-6-carboxy-L-lysyl-D-alanyl- D-alanine <-> UMP + Undecaprenyl-diphospho-N-acetylmuramoyl-L-alanyl-D-glutamyl-meso-2-6-diaminopimeloyl-D-alanyl-D-alanine  (cytosol)
   Genes: mce:MCAN_21801

5. Udp-N-Acetyl-D-Glucosamine:Undecaprenyl-Diphospho-N-Acetylmuramoyl-L-Alanyl-Gamma-D-Glutamyl-Meso-2,6-Diaminopimeloyl-D-Alanyl-D-Alanine 4-Beta-N-Acetylglucosaminlytransferase, EC 2.4.1.227
   Undecaprenyl-diphospho-N-acetylmuramoyl-L-alanyl-D-glutamyl-meso-2-6-diaminopimeloyl-D-alanyl-D-alanine + UDP-N-acetylglucosamine <-> Undecaprenyl-diphospho-N-acetylmuramoyl--N-acetylglucosamine-L-ala-D-glu-meso-2-6-diaminopimeloyl-D-ala-D-ala + UDP  (cytosol)
   Genes: lxy:O159_16300 or mfj:MFLOJ_01680 or rrz:CS378_09840

6. Udp-N-Acetyl-D-Glucosamine:N-Acetyl-Alpha-D-Muramyl(Oyl-L-Ala-Gamma-D-Glu-L-Lys-D-Ala-D-Ala)-Diphosphoundecaprenol 4-Beta-N-Acetylglucosaminlytransferase, EC 2.4.1.227
   MurAc(oyl-L-Ala-D-gamma-Glu-L-Lys-D-Ala-D-Ala)-diphospho- undecaprenol + UDP-N-acetylglucosamine <-> Undecaprenyl-diphospho-N-acetylmuramoyl-(N-acetylglucosamine)-L-alanyl-gamma-D-glutamyl-L-lysyl-D-alanyl-D-alanine + UDP  (cytosol)
   Genes: lxy:O159_16300 or mfj:MFLOJ_01680 or rrz:CS378_09840

Genes: hmo:HM1_1592, halk:CUU95_12670, mit:OCO_22800, upv:EJN92_15375, mul:MUL_2366, mia:OCU_26690, cari:FNU76_10650, lzy:LZ3411_1495, clb:Clo1100_3937, lxy:O159_16300, mfj:MFLOJ_01680, rrz:CS378_09840, mce:MCAN_21801